Organism: Litorilituus lipolyticus. Proteins placed by automatic annotation (unreviewed entries).

Member: acyl phosphate:glycerol-3-phosphate acyltransferase (EC 2.3.1.275). Genes: plsY (EPA86_03920, A0A502LC45)
  an acyl phosphate + sn-glycerol 3-phosphate = a 1-acyl-sn-glycero-3-phosphate + phosphate [RHEA:34075]
Member: phosphate acyltransferase (EC 2.3.1.274). Genes: plsX (EPA86_07120, A0A502L1P5)
  a fatty acyl-[ACP] + phosphate = an acyl phosphate + holo-[ACP] [RHEA:42292]

Pathway: phospholipid metabolism (lipid metabolism) in Litorilituus lipolyticus.
